Organism: Pectobacterium atrosepticum SCRI1043. Proteins placed by automatic annotation (unreviewed entries).

Sub-pathway: IMP from hypoxanthine
Step 1 of 1: hypoxanthine phosphoribosyltransferase (EC 2.4.2.8). Genes: hpt (ECA3328, Q6D1W9)
  IMP + diphosphate = hypoxanthine + 5-phospho-alpha-D-ribose 1-diphosphate [RHEA:17973]
  GMP + diphosphate = guanine + 5-phospho-alpha-D-ribose 1-diphosphate [RHEA:25424]

Pathway: IMP biosynthesis via salvage pathway (purine metabolism) in Pectobacterium atrosepticum SCRI1043.
